One subsystem of Path2Models BMID000000142423, a genome-scale metabolic model of Candidatus Blochmannia chromaiodes str. 640: 2 reactions and 1 gene.
The model assigns no subsystems; reactions are grouped by the KEGG pathway of their KEGG reaction, so a group may be only a fragment of its pathway. Arrows are two-way because the pipeline did not curate directions.

- H(+) + NADP(+) + ADP ⇌ ATP + NAD(+) in the intracellular. ATP:NAD+ 2'-phosphotransferase (EC 2.7.1.23), encoded by BCHRO640_580.
- NADPH + NAD(+) ⇌ NADH(2-) + NADP(+) in the intracellular. NADPH:NAD+ oxidoreductase (EC 1.6.1.1, 1.6.1.2), encoded by BCHRO640_580.

Subsystem: Nicotinate and nicotinamide metabolism